Organism: Pseudidiomarina sediminum. Proteins placed by automatic annotation (unreviewed entries).

Sub-pathway: XMP from xanthine
Step 1 of 1: xanthine phosphoribosyltransferase (EC 2.4.2.22); hypoxanthine phosphoribosyltransferase (EC 2.4.2.8). Genes: gpt (CWI80_01745, A0A432Z899)
  XMP + diphosphate = xanthine + 5-phospho-alpha-D-ribose 1-diphosphate [RHEA:10800]
  IMP + diphosphate = hypoxanthine + 5-phospho-alpha-D-ribose 1-diphosphate [RHEA:17973]
  GMP + diphosphate = guanine + 5-phospho-alpha-D-ribose 1-diphosphate [RHEA:25424]

Pathway: XMP biosynthesis via salvage pathway (purine metabolism) in Pseudidiomarina sediminum.
